# Neutrophil extracellular trap formation - Leopardus geoffroyi (Geoffroy's cat)
KEGG pathway lgf04613
Organism: Leopardus geoffroyi (Geoffroy's cat) (Eukaryotes > Animals > Mammals > Carnivora)
Projected from a reference pathway through KEGG orthologs, so not all of it need apply to this organism.
Class: Organismal Systems > Immune system

Interactions and regulation (reference wiring, genes placed by orthology)
Key: -> activation, -| inhibition, => induced expression, =| repressed expression, --- binding, -+- dissociation, ..> indirect effect, -/- lost interaction, ... state change.
123586325 [FCGR3] -> SYK
SYK -> MAP3K7
MAP3K7 -> MAP2K1/MAP2K2 (phosphorylation)
MAP2K1/MAP2K2 -> MAPK1/MAPK3 (phosphorylation)
MAPK1/MAPK3 -> the complex of CYBB + 123577770 [CYBA] + NCF1 + NCF2 + RAC1/RAC2 + NCF4 (indirect effect)
the complex of CYBB + 123577770 [CYBA] + NCF1 + NCF2 + RAC1/RAC2 + NCF4 -> Hydrogen peroxide/Superoxide
Hydrogen peroxide/Superoxide -> 123604967 [ELANE] (indirect effect)
123604967 [ELANE] ... 123604967 [ELANE]
RAF1 -> MAP2K1/MAP2K2 (phosphorylation)
TLR7/TLR8 -> the complex of CYBB + 123577770 [CYBA] + NCF1 + NCF2 + RAC1/RAC2 + NCF4 (indirect effect)
12-O-Tetradecanoylphorbol 13-acetate -> PRKCA/PRKCB/PRKCG (indirect effect)
PRKCA/PRKCB/PRKCG -> ATG7
PRKCA/PRKCB/PRKCG -> the complex of CYBB + 123577770 [CYBA] + NCF1 + NCF2 + RAC1/RAC2 + NCF4 (indirect effect)
SRC -> FCGR1A; ITGB2/123588941 [ITGAM]; ITGAL/ITGB2; CLEC7A; 123588941 [ITGAM]; CR1L; C5AR1
CLEC7A --- SYK
SYK -> PLCB1 group (PLCB1, PLCB4, PLCB2, PLCB3, PLCG1, PLCG2); PIK3CD group (PIK3CD, PIK3CA, PIK3CB, PIK3R1, PIK3R2, 123597809 [PIK3R1_2_3])
SYK -> MAPK1/MAPK3 (indirect effect)
PLCB1 group -> Diacylglycerol; D-myo-Inositol 1,4,5-trisphosphate
Diacylglycerol -> PRKCA/PRKCB/PRKCG
PIK3CD group -> Phosphatidylinositol-3,4,5-trisphosphate
Phosphatidylinositol-3,4,5-trisphosphate -> AKT2/AKT1/AKT3; NFKB1/RELA
AKT2/AKT1/AKT3 -> MTOR (indirect effect)
MTOR -> ATG7 (indirect effect)
ITGAL/ITGB2 --- SYK
ITGB2/123588941 [ITGAM] --- SYK
C5AR1 --- SYK
C5AR1 -> Calcium cation (indirect effect)
Calcium cation -> PADI4 (indirect effect)
PADI4 ... PADI4
CR1L --- SYK
CR1L -> Calcium cation (indirect effect)
123588941 [ITGAM] --- SYK
123588941 [ITGAM] -> Calcium cation (indirect effect)
VDAC1 group (VDAC1, VDAC2, VDAC3, SLC25A4, SLC25A31, SLC25A6, SLC25A5, PPIF, 123609164 [VDAC3], 123588854 [SLC25A4S]) -> Hydrogen peroxide/Superoxide (indirect effect)
MPO ... MPO
beta-D-Glucan -> ITGB2/123588941 [ITGAM]; ITGAL/ITGB2
beta-D-Glucan -> CLEC7A
Mannan -> ITGB2/123588941 [ITGAM]; ITGAL/ITGB2
Formylmethionyl-leucyl-phenylalanine methyl ester -> FPR2
FPR2 -> PLCB1 group; PIK3CD group (indirect effect)
123605204 [C3] -> 123588941 [ITGAM]
123605204 [C3] -> CR1L
123592841 [C5] -> C5AR1
Lipopolysaccharide -> TLR2; TLR4
TLR4 -> MAPK12 group (MAPK12, MAPK11, MAPK14, MAPK13) (indirect effect)
TLR2 -> MAPK1/MAPK3 (indirect effect)
the complex of ITGA2B + ITGB3 --- FGA/FGB/FGG
FGA/FGB/FGG --- ITGB2/123588941 [ITGAM]
HMGB1/123591568 [HMGB1] -> TLR2; TLR4
VWF --- ITGB2/123588941 [ITGAM]
123600581 [CASP4] -> GSDMD
SELP -> SELPLG
HMGB1/123591568 [HMGB1] -> AGER

Genes
PIK3CD (123599786): phosphatidylinositol-4,5-bisphosphate 3-kinase catalytic subunit alpha/beta/delta [K00922; EC 2.7.1.153]
PIK3CA (123611221): phosphatidylinositol-4,5-bisphosphate 3-kinase catalytic subunit alpha/beta/delta [K00922; EC 2.7.1.153]
PIK3CB (123611503): phosphatidylinositol-4,5-bisphosphate 3-kinase catalytic subunit alpha/beta/delta [K00922; EC 2.7.1.153]
PLCG1 (123580203): phosphatidylinositol phospholipase C, gamma-1 [K01116; EC 3.1.4.11]
123583478: cathepsin G [K01319; EC 3.4.21.20]
123604967: leukocyte elastase [K01327; EC 3.4.21.37]
NFKB1 (123594761): nuclear factor NF-kappa-B p105 subunit [K02580]
123597809: phosphoinositide-3-kinase regulatory subunit alpha/beta/delta [K02649]
PIK3R1 (123606583): phosphoinositide-3-kinase regulatory subunit alpha/beta/delta [K02649]
PIK3R2 (123607407): phosphoinositide-3-kinase regulatory subunit alpha/beta/delta [K02649]
PRKCA (123603949): classical protein kinase C alpha type [K02677; EC 2.7.11.13]
VWF (123591743): von Willebrand factor [K03900]
FGA (123591195): fibrinogen alpha chain [K03903]
FGB (123591207): fibrinogen beta chain [K03904]
FGG (123591190): fibrinogen gamma chain [K03905]
123605204: complement C3-like [K03990]
123592841: complement component 5 [K03994]
C5AR1 (123578759): (RefSeq) C5a anaphylatoxin chemotactic receptor 1 isoform X1 [K04010]
CR1L (123587008): (RefSeq) complement component receptor 1-like protein [K04011]
FPR2 (123578006): formyl peptide receptor-like [K04173]
RAF1 (123605995): RAF proto-oncogene serine/threonine-protein kinase [K04366; EC 2.7.11.1]
MAP2K1 (123582852): mitogen-activated protein kinase kinase 1 [K04368; EC 2.7.12.2]
MAP2K2 (123605114): mitogen-activated protein kinase kinase 2 [K04369; EC 2.7.12.2]
MAPK1 (123587689): mitogen-activated protein kinase 1/3 [K04371; EC 2.7.11.24]
MAPK3 (123589819): mitogen-activated protein kinase 1/3 [K04371; EC 2.7.11.24]
RAC1 (123589226): Ras-related C3 botulinum toxin substrate 1 [K04392]
123600581: caspase 4 [K04394; EC 3.4.22.57, 3.4.22.64]
MAP3K7 (123608738): mitogen-activated protein kinase kinase kinase 7 [K04427; EC 2.7.11.25]
MAPK12 (123590106): p38 MAP kinase [K04441; EC 2.7.11.24]
MAPK11 (123590107): p38 MAP kinase [K04441; EC 2.7.11.24]
MAPK14 (123609628): p38 MAP kinase [K04441; EC 2.7.11.24]
MAPK13 (123609632): p38 MAP kinase [K04441; EC 2.7.11.24]
AKT2 (123578945): RAC serine/threonine-protein kinase [K04456; EC 2.7.11.1]
AKT1 (123584351): RAC serine/threonine-protein kinase [K04456; EC 2.7.11.1]
AKT3 (123585219): RAC serine/threonine-protein kinase [K04456; EC 2.7.11.1]
RELA (123602296): transcription factor p65 [K04735]
CLCN3 (123590294): chloride channel 3/4/5 [K05012]
CLCN4 (123593998): chloride channel 3/4/5 [K05012]
CLCN5 (123595037): chloride channel 3/4/5 [K05012]
TLR7 (123594661): toll-like receptor 7 [K05404]
ACTB (123589369): actin beta/gamma 1 [K05692]
ACTG1 (123604130): actin beta/gamma 1 [K05692]
SRC (123580240): tyrosine-protein kinase Src [K05704; EC 2.7.10.2]
ITGAL (123588850): (RefSeq) integrin alpha-L isoform X1 [K05718]
SYK (123593801): spleen tyrosine kinase [K05855; EC 2.7.10.2]
PLCB1 (123580491): phosphatidylinositol phospholipase C, beta [K05858; EC 3.1.4.11]
PLCB4 (123580494): phosphatidylinositol phospholipase C, beta [K05858; EC 3.1.4.11]
PLCB2 (123583174): phosphatidylinositol phospholipase C, beta [K05858; EC 3.1.4.11]
PLCB3 (123601890): phosphatidylinositol phospholipase C, beta [K05858; EC 3.1.4.11]
PLCG2 (123577697): phosphatidylinositol phospholipase C, gamma-2 [K05859; EC 3.1.4.11]
VDAC1 (123603753): voltage-dependent anion channel protein 1 [K05862]
SLC25A4 (123585295): solute carrier family 25 (mitochondrial adenine nucleotide translocator), member 4/5/6/31 [K05863]
123588854: solute carrier family 25 (mitochondrial adenine nucleotide translocator), member 4/5/6/31 [K05863]
SLC25A31 (123592712): solute carrier family 25 (mitochondrial adenine nucleotide translocator), member 4/5/6/31 [K05863]
SLC25A6 (123594905): solute carrier family 25 (mitochondrial adenine nucleotide translocator), member 4/5/6/31 [K05863]
SLC25A5 (123595238): solute carrier family 25 (mitochondrial adenine nucleotide translocator), member 4/5/6/31 [K05863]
HDAC1 (123597533): histone deacetylase 1/2 [K06067; EC 3.5.1.98]
HDAC2 (123608888): histone deacetylase 1/2 [K06067; EC 3.5.1.98]
GP1BA (123604210): (RefSeq) platelet glycoprotein Ib alpha chain [K06261]
123588941: integrin alpha-M-like isoform X1 [K06461]
123586325: low affinity immunoglobulin gamma Fc region receptor III-B-like isoform X1 [K06463]
ITGB2 (123610471): (RefSeq) integrin beta-2 [K06464]
ITGA2B (123603824): (RefSeq) integrin alpha-IIb [K06476]
ITGB3 (123603873): (RefSeq) integrin beta-3 [K06493]
SELP (123585148): P-selectin isoform X1 [K06496]
FCGR1A (123598612): (RefSeq) LOW QUALITY PROTEIN: high affinity immunoglobulin gamma Fc receptor I [K06498]
SELPLG (123588036): (RefSeq) P-selectin glycoprotein ligand 1 isoform X1 [K06544]
MTOR (123597172): serine/threonine-protein kinase mTOR [K07203; EC 2.7.11.1]
RAC2 (123590366): Ras-related C3 botulinum toxin substrate 2 [K07860]
123577770: cytochrome b-245, alpha polypeptide [K08009]
NCF2 (123584949): neutrophil cytosolic factor 2 [K08010]
NCF1 (123589211): neutrophil cytosolic factor 1 [K08011]
NCF4 (123590625): neutrophil cytosolic factor 4 [K08012]
ATG7 (123605981): ubiquitin-like modifier-activating enzyme ATG7 [K08337]
PPIF (123576670): peptidyl-prolyl isomerase F (cyclophilin D) [K09565; EC 5.2.1.8]
AQP9 (123582950): aquaporin-9 [K09877]
CLEC7A (123590742): (RefSeq) C-type lectin domain family 7 member A isoform X1 [K10074]
TLR2 (123591244): (RefSeq) toll-like receptor 2 [K10159]
TLR4 (123592628): (RefSeq) toll-like receptor 4 isoform X1 [K10160]
TLR8 (123594153): (RefSeq) toll-like receptor 8 [K10170]
MPO (123603393): myeloperoxidase [K10789; EC 1.11.2.2]
123591568: high mobility group protein B1 [K10802]
HMGB1 (123593148): high mobility group protein B1 [K10802]
123594141: histone H2A-Bbd type 1-like isoform X1 [K11251]
123609470: histone H2A type 1-B [K11251]
123598628: histone H2B type 2-E-like [K11252]
123609497: histone H2B type 1-C/E/F/G/I-like [K11252]
123609507: histone H4 [K11254]
123609510: histone H4 [K11254]
HDAC3 (123605192): histone deacetylase 3 [K11404; EC 3.5.1.98]
HDAC8 (123595168): histone deacetylase 8 [K11405; EC 3.5.1.98]
HDAC4 (123599881): histone deacetylase 4/5 [K11406; EC 3.5.1.98]
HDAC5 (123603807): histone deacetylase 4/5 [K11406; EC 3.5.1.98]
HDAC6 (123594747): histone deacetylase 6 [K11407; EC 3.5.1.98]
HDAC7 (123591550): histone deacetylase 7 [K11408; EC 3.5.1.98]
HDAC9 (123606520): histone deacetylase 9 [K11409; EC 3.5.1.98]
HDAC11 (123606032): histone deacetylase 11 [K11418; EC 3.5.1.98]
CAMP (123605620): cathelicidin antimicrobial peptide [K13916]
VDAC2 (123577425): voltage-dependent anion channel protein 2 [K15040]
VDAC3 (123588303): voltage-dependent anion channel protein 3 [K15041]
123609164: voltage-dependent anion channel protein 3 [K15041]
HDAC10 (123590193): histone deacetylase 10 [K18671; EC 3.5.1.98]
PRKCB (123589468): classical protein kinase C beta type [K19662; EC 2.7.11.13]
PRKCG (123578626): classical protein kinase C gamma type [K19663; EC 2.7.11.13]
AGER (123608183): receptor for advanced glycosylation end products [K19722]
GSDMD (123585356): gasdermin-D [K20917]
CYBB (123594326): NADPH oxidase 2 [K21421; EC 1.-.-.-]
PADI4 (123597266): protein-arginine deiminase 4 [K24669; EC 3.5.3.15]
